One subsystem of EMBL GEMs Leucobacter musarum subsp musarum CBX152, a genome-scale metabolic model of Leucobacter musarum subsp musarum CBX152: 14 reactions and 24 genes.
The model file names no subsystems; reactions are grouped by the subsystem or pathway that their identifiers have in BiGG, VMH, KEGG or MetaCyc, so a group may be only a fragment of its pathway.

- L-Aspartate + ATP <=> 4-Phospho-L-aspartate + ADP in the cytosol. Aspartate kinase (EC 2.7.2.4), encoded by WP_053352478.1.
- L-Aspartate 4-semialdehyde + NADP+ + Phosphate <=> 4-Phospho-L-aspartate + H+ + NADPH in the cytosol. Aspartate-semialdehyde dehydrogenase (EC 1.2.1.11), encoded by WP_053352477.1.
- L-Allo-threonine + NADP+ <=> L-2-Amino-3-oxobutanoate + H+ + NADPH in the cytosol. L-allo-threonine dehydrogenase (EC 1.1.1.381), encoded by WP_053353639.1 or WP_053353706.1.
- L-Homoserine + NADP+ <=> L-Aspartate 4-semialdehyde + H+ + NADPH in the cytosol. Homoserine dehydrogenase (NADPH) (EC 1.1.1.3), encoded by WP_053351589.1 or WP_053351948.1.
- L-Aspartate 4-semialdehyde + Pyruvate => 2,3-Dihydrodipicolinate + H+ + 2 H2O in the cytosol. Dihydrodipicolinate synthase, encoded by WP_053351698.1 or WP_053353629.1.
- 2,3-Dihydrodipicolinate + H+ + NADPH => NADP+ + 2,3,4,5-Tetrahydrodipicolinate in the cytosol. Dihydrodipicolinate reductase (NADPH) (EC 1.3.1.26), encoded by WP_053353443.1.
- H2O + Succinyl-CoA + 2,3,4,5-Tetrahydrodipicolinate => CoA + N-Succinyl-2-L-amino-6-oxoheptanedioate in the cytosol. Tetrahydrodipicolinate succinylase (EC 2.3.1.117), encoded by WP_053353625.1.
- 2-Oxoglutarate + N-Succinyl-LL-2,6-diaminoheptanedioate <=> L-Glutamate + N-Succinyl-2-L-amino-6-oxoheptanedioate in the cytosol. Succinyldiaminopimelate transaminase (EC 2.6.1.17), encoded by WP_053352086.1 or WP_053353379.1.
- ATP + L-Homoserine => ADP + H+ + O-Phospho-L-homoserine in the cytosol. Homoserine kinase (EC 2.7.1.39), encoded by WP_053351949.1.
- H2O + O-Phospho-L-homoserine => Phosphate + L-Threonine in the cytosol. Threonine synthase (EC 4.2.3.1), encoded by WP_053351515.1 or WP_053352425.1.
- H2O + N-Succinyl-LL-2,6-diaminoheptanedioate => LL-2,6-Diaminoheptanedioate + Succinate in the cytosol. Succinyl-diaminopimelate desuccinylase (EC 3.5.1.18), encoded by WP_053351895.1 or WP_053353624.1 or WP_053353875.1 or WP_075205393.1.
- LL-2,6-Diaminoheptanedioate <=> Meso-2,6-Diaminoheptanedioate in the cytosol. Diaminopimelate epimerase (EC 5.1.1.7), encoded by WP_053353420.1.
- Meso-2,6-Diaminoheptanedioate + H+ => CO2 + L-Lysine in the cytosol. Diaminopimelate decarboxylase (EC 4.1.1.20), encoded by WP_053351947.1 or WP_053352372.1.
- H+ + L-Lysine => 1,5-Diaminopentane + CO2 in the cytosol. Lysine decarboxylase (EC 4.1.1.18), encoded by WP_053351985.1 or WP_075205270.1.

Subsystem: Threonine and Lysine Metabolism